# Nitrogen metabolism - Marinomonas sp. MWYL1
KEGG pathway mmw00910
Organism: Marinomonas sp. MWYL1 (Prokaryotes > Bacteria > other Gammaproteobacteria > Marinomonas)
Derived from the reference map by orthology, which does not show that the pathway is active here.
Class: Metabolism > Energy metabolism

## Assimilatory nitrate reduction, nitrate => ammonia (module M00531, partly present)
(1) Nitrate <=> Nitrite. Nitrite + Acceptor + H2O <=> Nitrate + Reduced acceptor (R00798, EC 1.7.99.-). Catalysed by assimilatory nitrate reductase catalytic subunit: Mmwyl1_2813.
(2) Nitrite => Ammonia. Ammonia + 3 NAD+ + 2 H2O <=> Nitrite + 3 NADH + 3 H+ (R00787, EC 1.7.1.15, 1.7.1.4). Catalysed by nitrite reductase (NADH) large subunit: Mmwyl1_2815; nitrite reductase (NADH) small subunit: Mmwyl1_2814; nitrite reductase [NAD(P)H] large subunit: Mmwyl1_2816. Alternatively: Ammonia + 3 NADP+ + 2 H2O <=> Nitrite + 3 NADPH + 3 H+ (R00789, EC 1.7.1.4). Catalysed by nitrite reductase [NAD(P)H] large subunit: Mmwyl1_2816.

## Further reactions
Ammonia => L-Glutamine. ATP + L-Glutamate + Ammonia <=> ADP + Orthophosphate + L-Glutamine (R00253, EC 6.3.1.2). Catalysed by glutamine synthetase: Mmwyl1_0736, Mmwyl1_3517, Mmwyl1_3524.
L-Glutamate <=> Ammonia. L-Glutamate + NAD+ + H2O <=> 2-Oxoglutarate + Ammonia + NADH + H+ (R00243, EC 1.4.1.2). Catalysed by glutamate dehydrogenase: Mmwyl1_1110.
L-Glutamate <=> Ammonia. L-Glutamate + NADP+ + H2O <=> 2-Oxoglutarate + Ammonia + NADPH + H+ (R00248, EC 1.4.1.13, 1.4.1.4). Catalysed by glutamate dehydrogenase (NADP+): Mmwyl1_1895; glutamate synthase (NADPH) large chain: Mmwyl1_4114; glutamate synthase (NADPH) small chain: Mmwyl1_4113.
L-Glutamine => L-Glutamate. 2 L-Glutamate + NADP+ <=> L-Glutamine + 2-Oxoglutarate + NADPH + H+ (R00114, EC 1.4.1.13). Catalysed by glutamate synthase (NADPH) large chain: Mmwyl1_4114; glutamate synthase (NADPH) small chain: Mmwyl1_4113.
CO2 => HCO3-. HCO3- + H+ <=> CO2 + H2O (R10092, EC 4.2.1.1). Catalysed by carbonic anhydrase: Mmwyl1_1754.
HCO3- + Cyanate => Carbamate. Cyanate + H+ + HCO3- <=> CO2 + Carbamate (R03546, EC 4.2.1.104). Catalysed by cyanate lyase: Mmwyl1_3729.
2-Nitropropane => Nitrite. Ethylnitronate + Oxygen + Reduced FMN <=> Acetaldehyde + Nitrite + FMN + H2O (R00025, EC 1.13.12.16). Catalysed by nitronate monooxygenase: Mmwyl1_2656.

## Other genes on the map
Mmwyl1_2819: putative nitrate transport protein [K15576]
Mmwyl1_2818: binding-protein-dependent transport systems inner membrane component [K15577]
Mmwyl1_2817: nitrate ABC transporter, ATPase subunits C and D [K15578; EC 7.3.2.4]
